Lyases: aTP-independent chelatases (EC 4.98) in the metabolic network rhea_ORYSJ of Oryza sativa subsp. japonica (Rice)

- protoporphyrin ferrochelatase: protoporphyrin IX + Fe(2+) <=> heme b + 2 H(+) [generic compartment 1]. Genes: LOC_Os09g12560 or LOC_Os05g29760. EC 4.98.1.1
